A KEGG organism pathway
Organism: Rodentibacter abscessus (Prokaryotes > Bacteria > other Gammaproteobacteria > Rodentibacter)
Genes are placed on KEGG's reference pathway by orthology. The organism may not use every step.
Only part of this genome's gene assignments is listed here.

Reactions:
* Lactosylceramide => Glucosylceramide. Lactosylceramide + H2O <=> Glucosylceramide + D-Galactose (R03355, EC 3.2.1.23). Catalysed by beta-galactosidase: THUN1654_14100.

The pathway described above: Sphingolipid metabolism - Rodentibacter abscessus
KEGG pathway rabs00600
Class: Metabolism > Lipid metabolism
